L-valine degradation in Crocodylus porosus

Class: Amino-acid degradation. Proteins placed by automatic annotation (unreviewed entries).

Member: 3-hydroxyisobutyrate dehydrogenase (EC 1.1.1.31). Genes: HIBADH (A0A7M4FFL5)
  3-hydroxy-2-methylpropanoate + NAD(+) = 2-methyl-3-oxopropanoate + NADH + H(+) [RHEA:17681]
Member: 3-hydroxyisobutyryl-CoA hydrolase (EC 3.1.2.4). Genes: HIBCH (A0A7M4EZ87)
  3-hydroxy-2-methylpropanoyl-CoA + H2O = 3-hydroxy-2-methylpropanoate + CoA + H(+) [RHEA:20888]
